Aminosugar metabolism in Bacillus megaterium SF185
Subsystem of AGORA2 Bacillus megaterium SF185, a genome-scale metabolic model of Bacillus megaterium SF185, version 2.01. It holds 11 reactions and 12 genes.

1. N-Acetylglucosamine Kinase, EC 2.7.1.59
   N-acetyl-D-glucosamine + ATP -> N-acetyl-D-glucosamine 6-phosphate(2-) + ADP + proton  (cytosol)

2. N-Acetylglucosamine-6-Phosphate Deacetylase, EC 3.5.1.25
   N-acetyl-D-glucosamine 6-phosphate(2-) + Water -> Acetate + D-Glucosamine 6-phosphate  (cytosol)
   Genes: Bacillus_megaterium_SF185__.RAST.CDS.1498

3. Glucosamine-6-Phosphate Deaminase, EC 3.5.99.6
   D-Glucosamine 6-phosphate + Water -> D-Fructose 6-phosphate + Ammonium  (cytosol)
   Genes: Bacillus_megaterium_SF185__.RAST.CDS.1497

4. Glutamine-Fructose-6-Phosphate Transaminase, EC 2.6.1.16
   D-Fructose 6-phosphate + L-glutamine -> D-Glucosamine 6-phosphate + L-glutamate  (cytosol)
   Genes: Bacillus_megaterium_SF185__.RAST.CDS.156

5. UDP-N-Acetylglucosamine Diphosphorylase, EC 2.7.7.23
   N-Acetyl-D-glucosamine 1-phosphate + proton + UTP -> Diphosphate + UDP-N-acetyl-alpha-D-glucosamine(2-)  (cytosol)
   Genes: Bacillus_megaterium_SF185__.RAST.CDS.26 and Bacillus_megaterium_SF185__.RAST.CDS.26

6. UDP-N-acetylglucosamine 2-epimerase, EC 5.1.3.14
   UDP-N-acetyl-alpha-D-glucosamine(2-) <-> UDP-N-acetyl-D-mannosamine  (cytosol)
   Genes: Bacillus_megaterium_SF185__.RAST.CDS.1158

7. beta-1,4-N-acetylmannosaminyltransferase, EC 2.4.1.187
   UDP-N-acetyl-D-mannosamine + Undecaprenyl diphospho N-acetyl-glucosamine <-> N-Acetyl-beta-D-mannosaminyl-1,4-N-acetyl-D- glucosaminyldiphosphoundecaprenol + proton + UDP  (cytosol)
   Genes: Bacillus_megaterium_SF185__.RAST.CDS.1451 or Bacillus_megaterium_SF185__.RAST.CDS.1126

8. UDP-N-acetyl-D-mannosamine oxidoreductase, EC 1.1.1.336
   Water + 2 Nicotinamide adenine dinucleotide + UDP-N-acetyl-D-mannosamine -> 3 proton + 2 Nicotinamide adenine dinucleotide - reduced + UDP-N-acetyl-D-mannosaminouronate  (cytosol)
   Genes: Bacillus_megaterium_SF185__.RAST.CDS.1127

9. UDP-N-acetyl-D-glucosamine 2-epimerase (Hydrolysis), EC 3.2.1.183, 5.1.3.14, 5.1.3.7
   Water + UDP-N-acetyl-alpha-D-glucosamine(2-) <-> N-acetyl-D-mannosamine + proton + UDP  (cytosol)
   Genes: Bacillus_megaterium_SF185__.RAST.CDS.1158

10. UDP-N-Acetylglucosamine 4-Epimerase, EC 5.1.3.7
   UDP-N-acetyl-alpha-D-glucosamine(2-) <-> UDP-N-acetyl-D-galactosamine(2-)  (cytosol)
   Genes: Bacillus_megaterium_SF185__.RAST.CDS.1384 or Bacillus_megaterium_SF185__.RAST.CDS.629

11. UDP-N-acetylglucosamine 1-carboxyvinyltransferase (EC 2.5.1.7)
   Phosphoenolpyruvate + UDP-N-acetyl-alpha-D-glucosamine(2-) <-> hydrogenphosphate + UDP-N-acetyl-3-O-(1-carboxyvinyl)-D-glucosamine  (cytosol)
   Genes: Bacillus_megaterium_SF185__.RAST.CDS.1173 or Bacillus_megaterium_SF185__.RAST.CDS.1144